Tryptophan metabolism - Sutterella faecalis
KEGG pathway sutk00380
Organism: Sutterella faecalis (Prokaryotes > Bacteria > Betaproteobacteria > Sutterella)
Derived from the reference map by orthology, which does not show that the pathway is active here.
Class: Metabolism > Amino acid metabolism

Reactions
L-Formylkynurenine => L-Kynurenine. L-Formylkynurenine + H2O <=> Formate + L-Kynurenine (R01959, EC 3.5.1.9). Catalysed by arylformamidase: FG381_06560.
3-Hydroxyanthranilate => Cinnavalininate. 2 3-Hydroxyanthranilate + 4 Oxygen <=> Cinnavalininate + 2 Superoxide + 2 Hydrogen peroxide + 2 H+ (R02670, EC 1.11.1.6). Catalysed by catalase: FG381_11195.
Indole-3-acetaldehyde => Indole-3-acetate. Indole-3-acetaldehyde + NAD+ + H2O <=> Indole-3-acetate + NADH + H+ (R02678, EC 1.2.1.3). Catalysed by aldehyde dehydrogenase (NAD+): FG381_02705, FG381_04580.
Formylanthranilate => Anthranilate. Formylanthranilate + H2O <=> Formate + Anthranilate (R00988, EC 3.5.1.9). Catalysed by arylformamidase: FG381_06560.
5-Hydroxy-N-formylkynurenine => 5-Hydroxykynurenine. 5-Hydroxy-N-formylkynurenine + H2O <=> 5-Hydroxykynurenine + Formate (R04911, EC 3.5.1.9). Catalysed by arylformamidase: FG381_06560.
5-Hydroxyindoleacetaldehyde => 5-Hydroxyindoleacetate. 5-Hydroxyindoleacetaldehyde + NAD+ + H2O <=> 5-Hydroxyindoleacetate + H+ + NADH (R04903, EC 1.2.1.3). Catalysed by aldehyde dehydrogenase (NAD+): FG381_02705, FG381_04580.
